Clusters of the STRING functional association network
Organism: Arabidopsis thaliana

tRNA (cytosine) methyltransferase activity, and NusB family: DNMT2, NSUN5, F14M13.20, Q8VYC4_ARATH, TRM10
Mixed, incl. Dynamin GTPase effector domain, and Stigma development: DRP5A, DRP1A, PSI1, SH3P3, DRP2B, DRP2A
Mixed, incl. Clathrin coat assembly, and Ribonuclease T2-like: T13M22.2, B3H5S0_ARATH, F7A19.31, F10A16.16, ECA2, F1C12.140, RNS2, F10B6.32, Q7XJK7_ARATH, T10P11.8, F12B17_240, F9H3.4, F20B18.50, F10C21.3, MNA5.10, MDF20.13, Q9LHH3_ARATH, K3D20.4, F21D18.12, CYP18-1, F10B6.6, MZN1.7, MJB24.1, T14D3.120, F23I14.1, F7A19.32
Mixed, incl. Clathrin coat assembly, and Ribonuclease T2-like: T13M22.2, B3H5S0_ARATH, F10A16.16, ECA2, F1C12.140, RNS2, F10B6.32, Q7XJK7_ARATH, T10P11.8, F12B17_240, F9H3.4, F20B18.50, F10C21.3, MDF20.13, K3D20.4, F21D18.12, F10B6.6, MZN1.7, MJB24.1, F7A19.32
Mixed, incl. Clathrin coat assembly, and Ribonuclease T2-like: T13M22.2, B3H5S0_ARATH, F10A16.16, F1C12.140, RNS2, F10B6.32, F12B17_240, F9H3.4, F10C21.3, K3D20.4, F21D18.12, F10B6.6, MZN1.7, F7A19.32
Mixed, incl. ANTH domain superfamily, and PHD finger protein 12: B3H5S0_ARATH, F10A16.16, F1C12.140, F10B6.32, F9H3.4, F10C21.3, MZN1.7
Apoptotic execution phase, and Transcription factor RKD-like: T21H19.20, Q949Z2_ARATH, K15N18.15, F2N1.37, T1B9.14
Mixed, incl. Retromer complex, and BLOC complex: F27F23.4, VPS35C, SNX2B, T1N15.17, VPS35B, F20N2.20, F4M15.4, F4I6L1_ARATH, F4JBU0_ARATH, MJG14.3, BLOS2, BLOS1, PPI1, T19K4.70, Q0WPS6_ARATH, RL4, AVPL1, VPS35A, PME36, T2O4.10, SNX2A, CLASP, GEM, K16E1.4, PAE7, L23H3.40, T1P2.9, SNX1, VPS26A, MRA19.6, Q9LSN4_ARATH, MQM1.9, SBT1.5, VPS29, VPS26B, F12K2.6
Mixed, incl. Retromer complex, and BLOC complex: F27F23.4, VPS35C, SNX2B, T1N15.17, VPS35B, F20N2.20, F4M15.4, F4I6L1_ARATH, MJG14.3, BLOS2, BLOS1, T19K4.70, RL4, VPS35A, T2O4.10, SNX2A, CLASP, L23H3.40, SNX1, VPS26A, MQM1.9, VPS29, VPS26B
Retromer complex, and BLOC complex: VPS35C, SNX2B, VPS35B, MJG14.3, BLOS2, BLOS1, VPS35A, SNX2A, CLASP, SNX1, VPS26A, VPS29, VPS26B
Retromer complex: SNX2B, VPS35B, VPS35A, VPS29, VPS26B
BLOC complex, and XMAP215/Dis1 proteins, such as Alp14 and XMAP215, increase microtubules dynamic polymerization rates by recruiting soluble αβ-tubulin via their conserved TOG domains to polymerizing microtubule plus ends.: MJG14.3, BLOS2, BLOS1, CLASP, SNX1
Retromer complex, and Golgi to plasma membrane transport: T1N15.17, F20N2.20, F4M15.4, F4I6L1_ARATH, L23H3.40
Mostly uncharacterized, incl. Inorganic H+ pyrophosphatase, and Regulation of epidermal cell division: F4JBU0_ARATH, PPI1, Q0WPS6_ARATH, AVPL1, PME36, GEM, K16E1.4, PAE7, T1P2.9, MRA19.6, Q9LSN4_ARATH, SBT1.5, F12K2.6
Mixed, incl. Inorganic H+ pyrophosphatase, and Regulation of epidermal cell division: PPI1, AVPL1, GEM, K16E1.4, T1P2.9, F12K2.6
Mixed, incl. PRIB5, and Cell wall/vacuolar inhibitor of fructosidase: F4JBU0_ARATH, PME36, PAE7, Q9LSN4_ARATH, SBT1.5
Mixed, incl. Amyloplast organization, and UV radiation resistance protein/autophagy-related protein 14: SGR6, GRV2, EREL1, F4K2W6_ARATH, ACA2-2, VSR1, F28K19.10, SSL10, VSR4, F20N2.15, PUB3, SGR9, T15F16.15, SGR2-2, GTE11, BT2, MIO24.10, ARFC1, CML7, MGD8.13, RMR1, F15A23.4, GFS10, ATJ15
Mixed, incl. Phytol kinase activity, and Polyribonucleotide 5-hydroxyl-kinase Clp1/Grc3: T19J18.1, MXC9.18, MHF15.13, T30N20.280, VTE6
Mixed, incl. Amyloplast organization, and UV radiation resistance protein/autophagy-related protein 14: SGR6, GRV2, F28K19.10, SSL10, PUB3, SGR9, T15F16.15, SGR2-2, GTE11, BT2, CML7, F15A23.4, ATJ15
Mixed, incl. Amyloplast organization, and Positive regulation of telomerase activity: SGR6, GRV2, PUB3, SGR9, SGR2-2, GTE11, BT2, CML7
Mixed, incl. PA domain superfamily, and Spectrin repeats: EREL1, F4K2W6_ARATH, ACA2-2, VSR1, VSR4, F20N2.15, MIO24.10, ARFC1, MGD8.13, RMR1, GFS10
Mixed, incl. Spectrin repeats, and Vacuolar sorting signal binding: EREL1, ACA2-2, VSR1, ARFC1, RMR1, GFS10
Mixed, incl. Complement Clr-like EGF domain, and BTB/POZ domain-containing protein AtSIBP1-like: F4K2W6_ARATH, VSR4, F20N2.15, MIO24.10, MGD8.13
Mixed, incl. Wax synthase, and Got1/Sft2-like family: MQB2.8, PAM1, Q1PEF0_ARATH, T15N24.12, DMP10, F12K21.19, F12K21.19-2, K12G2.6, GOT1, Q8LGG2_ARATH, MEE13.12, MFG13.13, MFC16.13, AT1, AT4, MDA7.6, F12K21.17, SCPL33, MQM1.18, PAP11-2, T20F21.22
Wax synthase, and Regulation of telomere maintenance: MQB2.8, PAM1, F12K21.19, F12K21.19-2, Q8LGG2_ARATH, MEE13.12, MFG13.13, AT1, AT4, F12K21.17, T20F21.22
Wax synthase, and Myb/SANT-like DNA-binding domain: PAM1, F12K21.19, MFG13.13, AT4, T20F21.22
Got1/Sft2-like family , and Negative regulation of trichome patterning: Q1PEF0_ARATH, T15N24.12, DMP10, K12G2.6, GOT1, MDA7.6, SCPL33, MQM1.18
Mixed, incl. P-type ATPase, N-terminal, and B3 domain-containing protein At2g31720-like: AT3G49840, T22P11.100, A8MRZ2_ARATH, F4ICW8_ARATH, SPH1, T19N18.3, K9I9.18, F17H15.20, ALA12, ALA2, F24L7, Q3EBP7_ARATH, ALIS2, F20M17, ALIS5, F5H14.3, MIK22.1, MBB18.2, ALA10, ATL62, ALA8, RABA1G, ALA4, MJL12.14, ALIS1, ALA7, T16I18.80, T20M3.21, T9C5.200, ALA5, RABA5D, ALIS3, ALA6, ALA3
Mixed, incl. P-type ATPase, N-terminal, and CDC50/LEM3 family: F4ICW8_ARATH, SPH1, T19N18.3, K9I9.18, ALA12, ALA2, F24L7, ALIS2, ALIS5, MIK22.1, ALA10, ATL62, ALA8, RABA1G, ALA4, MJL12.14, ALIS1, ALA7, T9C5.200, ALA5, RABA5D, ALIS3, ALA6, ALA3
P-type ATPase, N-terminal, and CDC50/LEM3 family: SPH1, T19N18.3, ALA12, ALA2, F24L7, ALIS2, ALIS5, ALA10, ATL62, ALA8, RABA1G, ALA4, ALIS1, ALA7, ALA5, RABA5D, ALIS3, ALA6, ALA3
P-type ATPase, N-terminal, and CDC50/LEM3 family: SPH1, ALA2, ALIS2, ALIS5, ALA10, ATL62, ALA8, RABA1G, ALA4, ALIS1, ALA5, ALIS3, ALA6, ALA3
CDC50/LEM3 family, and Flippase activity: ALA2, ALIS5, ATL62, ALIS1, ALA3
P-type ATPase, N-terminal, and CDC50/LEM3 family: ALIS2, ALA8, RABA1G, ALA4, ALA5
Type II CAAX prenyl endopeptidase Rce1-like, and Polyketide cyclase / dehydrase and lipid transport: T22P11.100, A8MRZ2_ARATH, F17H15.20, F5H14.3, T16I18.80
Mixed, incl. Oxysterol-binding protein, and PapD-like superfamily: F3N23.22, PVA22, F4J0P2_ARATH, F18F4.20, MXC17.10, BAM3-2, ORP1A, NET3C, Q2V3E8_ARATH, F14D16.29, PVA43, ORP1B, PVA42, PVA11, ORP3C, ROSY1, T32E8.6, APO3, ORP3A, PVA12, SYT1, ORP3B, ORP4A, ORP4B
Oxysterol-binding protein, and PapD-like superfamily: F3N23.22, PVA22, ORP1A, NET3C, Q2V3E8_ARATH, PVA43, ORP1B, PVA11, ORP3C, ROSY1, T32E8.6, ORP3A, PVA12, SYT1, ORP3B, ORP4A, ORP4B
Oxysterol-binding protein, and PapD-like superfamily: PVA22, ORP1A, NET3C, PVA11, ROSY1, ORP3A, PVA12, SYT1, ORP3B, ORP4A
Oxysterol-binding protein, and PapD-like superfamily: PVA22, ORP1A, ORP3A, PVA12, ORP4A
Mixed, incl. Phosphatidylethanolamine binding, and Oxysterol-binding protein, conserved site: NET3C, PVA11, ROSY1, SYT1, ORP3B
Mixed, incl. Bile acid and bile salt metabolism, and Chloride channel: F3N23.22, Q2V3E8_ARATH, PVA43, ORP1B, ORP3C, T32E8.6, ORP4B
